MapMan bin: Protein homeostasis > autophagy > phagophore expansion > membrane shuttling
Species: Chlamydomonas reinhardtii
Database: MapMan bin assignment (PLAZA 5.0)
Identifier: 19.3.3.5
Parent bin: Protein homeostasis > autophagy > phagophore expansion
Child terms with annotated genes: Protein homeostasis > autophagy > phagophore expansion > membrane shuttling > ATG9-2-18 membrane-recruiting complex (3)

Protein homeostasis > autophagy > phagophore expansion > membrane shuttling > ATG9-2-18 membrane-recruiting complex (3):
- CHLRE_09g391500v5 (uncharacterized protein)
- CHLRE_10g425750v5 (uncharacterized protein)
- CHLRE_10g457550v5 (uncharacterized protein)
